Pathway: Teichoic acid biosynthesis - Massilia endophytica
KEGG pathway meny00552
Organism: Massilia endophytica (Prokaryotes > Bacteria > Betaproteobacteria > Massilia)
Genes are placed on KEGG's reference pathway by orthology. The organism may not use every step.
Class: Metabolism > Glycan biosynthesis and metabolism

[Reactions]
- di-trans,poly-cis-Undecaprenyl diphosphate => di-trans,poly-cis-Undecaprenyl phosphate. di-trans,poly-cis-Undecaprenyl diphosphate + H2O <=> di-trans,poly-cis-Undecaprenyl phosphate + Orthophosphate (R05627, EC 3.6.1.27). Catalysed by undecaprenyl-diphosphatase: LSQ66_19370; undecaprenyl-diphosphatase: LSQ66_10415.
